Glutamate biosynthesis IV

Organism: Phaseolus vulgaris
Source: Plant Reactome R-PVU-1119535; GO: L-glutamate biosynthetic process (GO:0097054)

Inferred computationally, by protein orthology, from the curated rice pathway; names of forms and residue numbers follow that pathway's proteins.

Parent pathway: Amino acid biosynthesis

Steps:

(1) glutamate synthesis (NADH dependent) plastidic
Inputs: NADH + H+ + L-Gln + 2OG
Outputs: NAD+ + 2 L-Glu
Location: plastid stroma
Enzyme or catalyst: glutamate synthase (NADH), glutamate synthase (NADH) activity (EC 1.4.1.14)
Where:
  L-Gln = L-glutamine zwitterion
  2OG = 2-oxoglutarate(2-)
  L-Glu = L-glutamate(1-)
  glutamate synthase (NADH) = any of Homologues of glutamate synthase 1 (NADH) (LOC_OS01G48960), Homologues of glutamate synthase 2 (NADH) (LOC_Os05g48200)
  Homologues of glutamate synthase 1 (NADH) (LOC_OS01G48960) = any of PHAVU_001G076400g, GLT1
  Homologues of glutamate synthase 2 (NADH) (LOC_Os05g48200) = any of PHAVU_001G076400g, GLT1
Follows, from another pathway: Formation of L-Gln from L-Glu in cytosol (in Glutamine biosynthesis I)

Genes (2): GLT1, PHAVU_001G076400g